# Bacillus thuringiensis BMB171

Carbohydrate-active enzymes of this genome, by CAZy family (locus or protein name [GenBank protein]).
Taxonomy ID: 714359
Lineage: cellular organisms; Bacteria; Bacillati; Bacillota; Bacilli; Caryophanales; Bacillaceae; Bacillus; Bacillus cereus group; Bacillus thuringiensis; Bacillus thuringiensis serovar kurstaki
Glycoside Hydrolases (GH) in 32 proteins; GlycosylTransferases (GT) in 51 proteins; Carbohydrate Esterases (CE) in 13 proteins; Auxiliary Activitys (AA) in 2 proteins; Carbohydrate-Binding Modules (CBM) in 12 proteins

GH1
  BMB171_C3430 [ADH08240.1]
GH4
  BMB171_C4800 (CelF) [ADH09608.1]
GH5
  BMB171_C3198 [ADH08008.1]
GH8
  BMB171_C2406 [ADH07218.1]
GH13
  BMB171_C0355 [ADH05173.1]
  BMB171_C3680 (MalL) [ADH08490.1]
  BMB171_C3160 [ADH07970.1]
  BMB171_C0554 (TreC) [ADH05372.1]
  BMB171_C1018 [ADH05834.1]
GH18
  BMB171_C3398 (Chi36) [ADH08208.1]
GH18+CBM2
  BMB171_C0370 [ADH05188.1]
GH18+CE4+GT2
  BMB171_C3109 [ADH07919.1]
GH23
  BMB171_C1526 [ADH06342.1]
  BMB171_C2215 [ADH07027.1]
  BMB171_P0105 [ADH10000.1]
  BMB171_C3369 [ADH08179.1]
GH25
  BMB171_C3347 [ADH08157.1]
  BMB171_C2044 [ADH06857.1]
  BMB171_C2525 [ADH07337.1]
  BMB171_C3123 [ADH07933.1]
GH32
  BMB171_C0660 [ADH05477.1]
GH73
  BMB171_C0773 [ADH05590.1]
  BMB171_C2217 [ADH07029.1]
GH113
  BMB171_C2922 [ADH07732.1]
GH170
  BMB171_C0723 [ADH05540.1]
  BMB171_C0692 [ADH05509.1]
  BMB171_C0697 [ADH05514.1]
GT1
  BMB171_C1853 [ADH06668.1]
  BMB171_C2503 [ADH07315.1]
  BMB171_C2376 [ADH07188.1]
GT2
  BMB171_C3112 [ADH07922.1]
  BMB171_C1424 [ADH06240.1]
  BMB171_C2004 [ADH06817.1]
  BMB171_C5024 [ADH09832.1]
  BMB171_C5027 [ADH09835.1]
  BMB171_C5021 [ADH09829.1]
  BMB171_C1064 [ADH05880.1]
  BMB171_C1068 [ADH05884.1]
  BMB171_C4832 [ADH09640.1]
  BMB171_C4870 [ADH09678.1]
  BMB171_C4867 [ADH09675.1]
  BMB171_C4872 [ADH09680.1]
GT2+GT2
  BMB171_C1731 [ADH06546.1]
  BMB171_C2701 [ADH07512.1]
  BMB171_C2699 [ADH07510.1]
  BMB171_C0430 [ADH05248.1]
  BMB171_C0433 [ADH05251.1]
  BMB171_C2700 [ADH07511.1]
GT4
  BMB171_C1368 [ADH06184.1]
  BMB171_C5015 [ADH09823.1]
  BMB171_C4398 [ADH09206.1]
  BMB171_C4859 [ADH09667.1]
  BMB171_C4860 [ADH09668.1]
  BMB171_C1425 (fragment) [ADH06241.1]
GT4+GT2
  BMB171_C0262 [ADH05080.1]
GT5
  BMB171_C4503 (GlgA) [ADH09311.1]
GT26
  BMB171_C2574 [ADH07386.1]
  BMB171_C5014 [ADH09822.1]
GT28
  BMB171_C3921 (Murg2) [ADH08730.1]
  BMB171_C3421 (MurG) [ADH08231.1]
  BMB171_C0436 [ADH05254.1]
  BMB171_C3574 (MurG) [ADH08384.1]
GT35
  BMB171_C4502 (GlgP) [ADH09310.1]
GT51
  BMB171_C4970 [ADH09778.1]
  BMB171_C0464 [ADH05282.1]
  BMB171_C1288 [ADH06104.1]
  BMB171_C0941 (PbpF) [ADH05757.1]
  BMB171_C2053 [ADH06866.1]
  BMB171_C1382 (fragment) [ADH06198.1]
GT119
  BMB171_C3575 (SpovE) [ADH08385.1]
  BMB171_C3613 [ADH08423.1]
  BMB171_C3819 [ADH08629.1]
  BMB171_C1063 [ADH05879.1]
GT121
  BMB171_C1423 [ADH06239.1]
GTnc
  BMB171_C4868 [ADH09676.1]
GTnc+GTnc
  BMB171_C3188 [ADH07998.1]
CE4
  BMB171_C0411 (PdaA) [ADH05229.1]
  BMB171_C1761 [ADH06576.1]
  BMB171_C0145 (PdaB) [ADH04963.1]
  BMB171_C2636 [ADH07448.1]
  BMB171_C4795 [ADH09603.1]
  BMB171_C1747 [ADH06562.1]
  BMB171_C1635 [ADH06451.1]
  BMB171_C2857 [ADH07667.1]
  BMB171_C3292 [ADH08102.1]
  BMB171_C3472 [ADH08282.1]
CE9
  BMB171_C3718 (NagA) [ADH08528.1]
CE14
  BMB171_C1367 [ADH06183.1]
AA10
  BMB171_C2529 [ADH07341.1]
AA10+CBM5
  BMB171_C2502 [ADH07314.1]
CBM32
  BMB171_C2178 [ADH06990.1]
CBM34+GH13
  BMB171_C3679 [ADH08489.1]
CBM41+CBM48+GH13
  BMB171_C2448 [ADH07260.1]
CBM48+GH13
  BMB171_C4506 (fragment) [ADH09314.1]
CBM50+CBM50
  BMB171_C3433 [ADH08243.1]
CBM50+CBM50+GH18
  BMB171_C3283 [ADH08093.1]
CBM68+CBM48+GH13
  BMB171_C4341 [ADH09150.1]
CBM92
  BMB171_C3196 (fragment) [ADH08006.1]